# Pbr007121.1 targets

Organism: Pyrus bretschneideri
Source: PlantRegMap
Method: promoter scan with the factor's binding motif, no further support

Genes with the motif in their promoter (135):
Pbr000451.1, Pbr000539.1, Pbr000725.1, Pbr000883.1, Pbr001061.1, Pbr001212.1, Pbr001304.1, Pbr001331.1, Pbr001705.1, Pbr001900.1, Pbr002365.1, Pbr002369.1, Pbr003702.1, Pbr003861.1, Pbr003906.1, Pbr003918.1, Pbr004700.1, Pbr005452.1, Pbr006709.1, Pbr006989.1, Pbr007023.1, Pbr007261.1, Pbr007490.1, Pbr007515.1, Pbr007519.1,
Pbr007641.1, Pbr007798.1, Pbr007818.5, Pbr007970.1, Pbr008729.1, Pbr008774.1, Pbr009703.1, Pbr010154.1, Pbr010630.1, Pbr010772.1, Pbr011308.1, Pbr011328.1, Pbr012062.1, Pbr012819.1, Pbr012938.1, Pbr013220.1, Pbr013394.1, Pbr013419.1, Pbr013554.1, Pbr013713.1, Pbr014739.1, Pbr015122.1, Pbr015544.2, Pbr015576.1, Pbr015759.1,
Pbr017324.1, Pbr017552.1, Pbr017963.1, Pbr018551.1, Pbr018870.1, Pbr019362.1, Pbr020713.1, Pbr021451.2, Pbr021491.1, Pbr021771.1, Pbr021845.1, Pbr021917.1, Pbr022198.1, Pbr022953.1, Pbr023379.1, Pbr024016.1, Pbr024418.1, Pbr024507.1, Pbr024536.1, Pbr024746.1, Pbr025468.1, Pbr025811.1, Pbr026411.1, Pbr026463.1, Pbr026486.1,
Pbr026678.1, Pbr027038.1, Pbr027112.1, Pbr027642.1, Pbr027750.1, Pbr027920.1, Pbr028172.1, Pbr028233.1, Pbr028358.1, Pbr028825.1, Pbr029722.1, Pbr031230.1, Pbr031273.1, Pbr031770.1, Pbr031870.1, Pbr032191.1, Pbr032308.1, Pbr033077.1, Pbr033647.1, Pbr034476.1, Pbr034545.1, Pbr035143.1, Pbr035230.1, Pbr035477.1, Pbr035478.1,
Pbr036075.1, Pbr036120.1, Pbr036176.1, Pbr036415.1, Pbr036735.1, Pbr036762.1, Pbr036866.1, Pbr037097.1, Pbr037098.1, Pbr037199.1, Pbr037590.1, Pbr037678.1, Pbr037760.1, Pbr037886.1, Pbr038608.1, Pbr038719.1, Pbr039115.1, Pbr039424.1, Pbr040114.1, Pbr040756.1, Pbr040954.1, Pbr041031.1, Pbr041367.1, Pbr041519.1, Pbr041592.1,
Pbr041674.1, Pbr041744.1, Pbr041899.1, Pbr042254.1, Pbr042653.1, Pbr042660.1, Pbr042664.1, Pbr042848.1, Pbr042903.1, Pbr042919.1
